Nitrogen metabolism - Alloalcanivorax xenomutans
KEGG pathway axe00910
Organism: Alloalcanivorax xenomutans (Prokaryotes > Bacteria > other Gammaproteobacteria > Alloalcanivorax)
Projected from a reference pathway through KEGG orthologs, so not all of it need apply to this organism.
Class: Metabolism > Energy metabolism

Dissimilatory nitrate reduction, nitrate => ammonia (module M00530, complete in this genome)
1) Nitrate => Nitrite. Nitrite + Acceptor + H2O <=> Nitrate + Reduced acceptor (R00798, EC 1.7.99.-). Catalysed by nitrate reductase / nitrite oxidoreductase, alpha subunit: narZ (P40_14245); nitrate reductase / nitrite oxidoreductase, beta subunit: narH (P40_14250); assimilatory nitrate reductase catalytic subunit: P40_02770; nitrate reductase gamma subunit: P40_14260. Alternatively: Nitrate + Hydroquinone <=> Nitrite + Quinone + H2O (R09497, EC 1.7.5.1). Catalysed by nitrate reductase / nitrite oxidoreductase, alpha subunit: narZ; nitrate reductase / nitrite oxidoreductase, beta subunit: narH; nitrate reductase gamma subunit: P40_14260.
2) Nitrite => Ammonia. Ammonia + 3 NAD+ + 2 H2O <=> Nitrite + 3 NADH + 3 H+ (R00787, EC 1.7.1.15). Catalysed by nitrite reductase (NADH) large subunit: P40_13120; nitrite reductase (NADH) small subunit: P40_13115.

Denitrification, nitrate => nitrogen (module M00529, partly present)
1) Nitrate <=> Nitrite. Reaction R00798 (narZ, narH, P40_02770, P40_14260), as in step 1 of module M00530.
2) Nitrite => Nitric oxide. Nitric oxide + H2O + Ferricytochrome c <=> Nitrite + Ferrocytochrome c + H+ (R00783, EC 1.7.2.1). Catalysed by nitrite reductase (NO-forming): P40_06210. Alternatively: Nitric oxide + H2O + Oxidized azurin <=> Nitrite + Reduced azurin + H+ (R00785, EC 1.7.2.1). Catalysed by nitrite reductase (NO-forming): P40_06210.
3) Nitric oxide => Nitrous oxide. 2 Nitric oxide + 2 Ferrocytochrome c + 2 H+ <=> Nitrous oxide + 2 Ferricytochrome c + H2O (R00294, EC 1.7.2.5). Catalysed by nitric oxide reductase subunit B: P40_14310.
4) Nitrous oxide => Nitrogen. Nitrogen + 2 Ferricytochrome c + H2O <=> Nitrous oxide + 2 Ferrocytochrome c + 2 H+ (R02804, EC 1.7.2.4). Catalysed by nitrous-oxide reductase: P40_20845.

Further reactions
  Ammonia => L-Glutamine. ATP + L-Glutamate + Ammonia <=> ADP + Orthophosphate + L-Glutamine (R00253, EC 6.3.1.2). Catalysed by glutamine synthetase: glnA (P40_02875).
  L-Glutamate <=> Ammonia. L-Glutamate + NADP+ + H2O <=> 2-Oxoglutarate + Ammonia + NADPH + H+ (R00248, EC 1.4.1.13, 1.4.1.4). Catalysed by glutamate dehydrogenase (NADP+): P40_21645; glutamate synthase (NADPH) large chain: gltB (P40_19300); glutamate synthase (NADPH) small chain: P40_19295.
  L-Glutamine => L-Glutamate. 2 L-Glutamate + NADP+ <=> L-Glutamine + 2-Oxoglutarate + NADPH + H+ (R00114, EC 1.4.1.13). Catalysed by glutamate synthase (NADPH) large chain: gltB; glutamate synthase (NADPH) small chain: P40_19295.
  CO2 => HCO3-. HCO3- + H+ <=> CO2 + H2O (R10092, EC 4.2.1.1). Catalysed by carbonic anhydrase: P40_20000.
  HCO3- + Cyanate => Carbamate. Cyanate + H+ + HCO3- <=> CO2 + Carbamate (R03546, EC 4.2.1.104). Catalysed by cyanate lyase: P40_05185.
  2-Nitropropane => Nitrite. Ethylnitronate + Oxygen + Reduced FMN <=> Acetaldehyde + Nitrite + FMN + H2O (R00025, EC 1.13.12.16). Catalysed by nitronate monooxygenase: P40_07065, P40_14165, P40_15860, P40_20210.
  Formamide => Ammonia + Formate. Formamide + H2O <=> Formate + Ammonia (R00524, EC 3.5.1.49). Catalysed by formamidase: amiF (P40_03515).
  Nitrile => Ammonia. Nitrile + 2 H2O <=> Carboxylate + Ammonia (R00540, EC 3.5.5.1). Catalysed by nitrilase: P40_07670.

Other genes on the map
  P40_02760: MFS transporter [K02575]
  P40_14240: MFS transporter [K02575]
  P40_07295: nitrate ABC transporter substrate-binding protein [K15576]
  P40_07300: nitrate ABC transporter permease [K15577]
  P40_07305: bacitracin ABC transporter ATP-binding protein [K15578; EC 7.3.2.4]

Modules complete in this genome
  Dissimilatory nitrate reduction, nitrate => ammonia (M00530)
